Organism: Pseudoselenomonas ruminantium. Proteins placed by automatic annotation (unreviewed entries).

Sub-pathway: 7,8-dihydroneopterin triphosphate from GTP
Step 1 of 1: GTP cyclohydrolase I (EC 3.5.4.16). Genes: folE2 (SAMN02910323_0327, A0A1K1LT42), folE (SAMN02910323_1342, A0A1K1NG32)
  GTP + H2O = 7,8-dihydroneopterin 3'-triphosphate + formate + H(+) [RHEA:17473]

Pathway: 7,8-dihydroneopterin triphosphate biosynthesis (cofactor biosynthesis) in Pseudoselenomonas ruminantium.
